AGORA2 Bacillus megaterium NCT 2: Purine synthesis
Organism: Bacillus megaterium NCT 2
11 reactions and 12 genes.

1. adenylsuccinate lyase (ADSL1r), EC 4.3.2.2
   N6-(1,2-Dicarboxyethyl)-AMP <-> AMP + Fumarate  (cytosol)
   Genes: OEA_RS26725

2. adenylosuccinate lyase (ADSL2r), EC 4.3.2.2
   (S)-2-[5-Amino-1-(5-phospho-D-ribosyl)imidazole-4-carboxamido]succinate <-> 5-Amino-1-(5-Phospho-D-ribosyl)imidazole-4-carboxamide + Fumarate  (cytosol)
   Genes: OEA_RS26725

3. Phosphoribosylaminoimidazolecarboxamide Formyltransferase (AICART), EC 2.1.2.3
   10-Formyltetrahydrofolate + 5-Amino-1-(5-Phospho-D-ribosyl)imidazole-4-carboxamide <-> 5-Formamido-1-(5-phospho-D-ribosyl)imidazole-4-carboxamide + 5,6,7,8-Tetrahydrofolate  (cytosol)
   Genes: 1138452.3.227_12.peg or 1138452.3.5050_12.peg

4. IMP Cyclohydrolase (IMPC), EC 2.1.2.3, 3.5.4.10
   Water + IMP <-> 5-Formamido-1-(5-phospho-D-ribosyl)imidazole-4-carboxamide  (cytosol)
   Genes: 1138452.3.227_12.peg or 1138452.3.5050_12.peg

5. Glutamine Phosphoribosyldiphosphate Amidotransferase (GLUPRT), EC 2.4.2.14
   L-glutamine + Water + 5-Phospho-alpha-D-ribose 1-diphosphate -> L-glutamate + Diphosphate + 5-Phospho-beta-D-ribosylamine  (cytosol)
   Genes: 1138452.3.224.peg

6. phosphoribosylglycinamide synthetase (PRAGS), EC 6.3.4.13
   ATP + Glycine + 5-Phospho-beta-D-ribosylamine -> ADP + N1-(5-Phospho-D-ribosyl)glycinamide + proton + hydrogenphosphate  (cytosol)
   Genes: 1138452.3.228.peg

7. phosphoribosylglycinamide formyltransferase, irreversible (GARFTi), EC 2.1.2.2
   10-Formyltetrahydrofolate + N1-(5-Phospho-D-ribosyl)glycinamide -> N2-Formyl-N1-(5-phospho-D-ribosyl)glycinamide + proton + 5,6,7,8-Tetrahydrofolate  (cytosol)
   Genes: 1138452.3.226_3.peg

8. Phosphoribosylformylglycinamidine Synthase (PRFGS), EC 6.3.5.3
   ATP + N2-Formyl-N1-(5-phospho-D-ribosyl)glycinamide + L-glutamine + Water -> ADP + 2-(Formamido)-N1-(5-phospho-D-ribosyl)acetamidine + L-glutamate + proton + hydrogenphosphate  (cytosol)
   Genes: 1138452.3.221_7.peg or 1138452.3.222_6.peg or 1138452.3.223_5.peg

9. phosphoribosylaminoimidazole synthase (PRAIS), EC 6.3.3.1
   ATP + 2-(Formamido)-N1-(5-phospho-D-ribosyl)acetamidine -> ADP + 5-amino-1-(5-phospho-D-ribosyl)imidazole + 2 proton + hydrogenphosphate  (cytosol)
   Genes: 1138452.3.225_8.peg

10. Phosphoribosylaminoimidazole carboxylase (AIRC4), EC 4.1.1.21
   5-amino-1-(5-phospho-D-ribosyl)imidazole + ATP + Bicarbonate -> 5-amino-1-(5-phospho-D-ribosyl)imidazole-4-carboxylate + ADP + proton + hydrogenphosphate  (cytosol)
   Genes: 1138452.3.218_9.peg

11. phosphoribosylaminoimidazolesuccinocarboxamide synthase (PRASCSi), EC 6.3.2.6
   5-amino-1-(5-phospho-D-ribosyl)imidazole-4-carboxylate + L-aspartate + ATP -> (S)-2-[5-Amino-1-(5-phospho-D-ribosyl)imidazole-4-carboxamido]succinate + ADP + proton + hydrogenphosphate  (cytosol)
   Genes: 1138452.3.220_10.peg